Organism: Deminuibacter soli. Proteins placed by automatic annotation (unreviewed entries).

Sub-pathway: ADP-L-glycero-beta-D-manno-heptose from D-glycero-beta-D-manno-heptose 7-phosphate
Step 4 of 4: ADP-glyceromanno-heptose 6-epimerase (EC 5.1.3.20). Genes: rfaD (DXN05_22190, A0A3E1NDK1)
  ADP-D-glycero-beta-D-manno-heptose = ADP-L-glycero-beta-D-manno-heptose [RHEA:17577]

Pathway: ADP-L-glycero-beta-D-manno-heptose biosynthesis (nucleotide-sugar biosynthesis) in Deminuibacter soli.
